Galactose metabolism - Diaphorobacter nitroreducens
KEGG pathway dpy00052
Organism: Diaphorobacter nitroreducens (Prokaryotes > Bacteria > Betaproteobacteria > Diaphorobacter)
Projected from a reference pathway through KEGG orthologs, so not all of it need apply to this organism.
Class: Metabolism > Carbohydrate metabolism

[Reactions]
* UDP-alpha-D-galactose <=> UDP-glucose. UDP-glucose <=> UDP-alpha-D-galactose (R00291, EC 5.1.3.2). Catalysed by UDP-glucose 4-epimerase: BA022_11045.
* D-Tagatose 6-phosphate <=> D-Tagatose 1,6-bisphosphate. D-Tagatose 6-phosphate + ATP <=> D-Tagatose 1,6-bisphosphate + ADP (R03236, EC 2.7.1.11). Catalysed by ATP-dependent phosphofructokinase / diphosphate-dependent phosphofructokinase: BA022_00685.
* alpha-D-Glucose <=> alpha-D-Glucose 6-phosphate. ATP + alpha-D-Glucose <=> ADP + alpha-D-Glucose 6-phosphate (R01786, EC 2.7.1.2). Catalysed by glucokinase: BA022_12345.
* D-Glucose 1-phosphate <=> UDP-glucose. UTP + D-Glucose 1-phosphate <=> Diphosphate + UDP-glucose (R00289, EC 2.7.7.9). Catalysed by UTP--glucose-1-phosphate uridylyltransferase: BA022_01780.
